Pathway: Quorum sensing - Methylorubrum extorquens DM4
KEGG pathway mdi02024
Organism: Methylorubrum extorquens DM4 (Prokaryotes > Bacteria > Alphaproteobacteria > Methylorubrum)
Projected from a reference pathway through KEGG orthologs, so not all of it need apply to this organism.
Class: Cellular Processes > Cellular community - prokaryotes

Interactions and regulation (reference wiring, genes placed by orthology)
- Key: -> activation, -| inhibition, => induced expression, =| repressed expression, --- binding, -+- dissociation, ..> indirect effect, -/- lost interaction, ... state change.
- METDI0337 [qseC]/METDI0728 [qseC] -> METDI0338 [qseB]/METDI0729 [qseB]; kdpE (phosphorylation)
- METDI5550 [bjaI] is linked to METDI5551 [bjaR1] via N-(4-Coumaroyl)-L-homoserine lactone
- METDI5551 [bjaR1] => METDI5550 [bjaI]
- Succinate semialdehyde -| p1METDI0067 [blcR]
- METDI0549 [crp]/METDI5196 [crp] => putative transcriptional regulator

Genes
- hfq (METDI3592): Protein hfq, RNA-binding host factor [K03666]
- trpE (METDI5718): anthranilate synthase component I [K01657; EC 4.1.3.27]
- trpG (METDI5721): aminodeoxychorismate synthase component II, Glutamine amido-transferase [K01658; EC 4.1.3.27]
- METDI2904: putative glycosyl transferase [K18101; EC 2.4.1.-]
- METDI4094: putative Glycosyl transferase, family 2 [K12990; EC 2.4.1.-]
- aroG2 (METDI2762): 2-dehydro-3-deoxyphosphoheptonate aldolase [K01626; EC 2.5.1.54]
- METDI3430: Phenazine biosynthesis PhzC/PhzF-like protein [K06998; EC 5.3.3.17]
- METDI0337: putative integral membrane sensor signal transduction histidine kinase precursor [K07645; EC 2.7.13.3]
- METDI0728: integral membrane sensor signal transduction histidine kinase precursor [K07645; EC 2.7.13.3]
- METDI0338: DNA-binding response regulator in two-component regulatory system [K07666]
- METDI0729: DNA-binding response regulator in two-component regulatory system [K07666]
- kdpE (METDI0121): response regulator in two-component regulatory system with KdpD, regulation of potassium translocation (OmpR family) [K07667]
- METDI5550: autoinducer (N-acylhomoserine lactone) synthase [K18096; EC 2.3.1.228, 2.3.1.229, 2.3.1.-]
- METDI5551: N-acylhomoserine lactone transcriptional regulator, LuxR family [K18098]
- METDI1536: putative extracellular ligand-binding receptor [K01999]
- METDI1876: ABC transporter, periplasmic protein (tat pathway signal) [K01999]
- METDI3264: putative extracellular ligand-binding receptor precursor [K01999]
- conserved hypothetical protein (METDI4298): putative exported protein [K01999]
- METDI4411: putative aliphatic amidase expression-regulating protein, AmiC [K01999]
- METDI5911: putative ABC transporter, periplasmic protein [K01999]
- p1METDI0066: putative ABC transporter, periplasmic protein [K01999]
- METDI1875: ABC transporter, permease [K01997]
- putative ABC transporter (METDI4168): putative branched-chain amino acid transporter [K01997]
- METDI4296: Branched-chain amino acid ABC transporter, permease protein [K01997]
- METDI5910: putative ABC transporter, permease precursor [K01997]
- p1METDI0065: putative high-affinity branched-chain amino acid transporter, membrane component of ABC transporter (livH-like) [K01997]
- METDI1874: ABC transporter, permease [K01998]
- putative ABC transporter (METDI4169): putative branched-chain amino acid transporter [K01995]
- METDI4297: putative branched-chain amino acid transport system permease protein [K01998]
- METDI5909: putative ABC transporter, putative membrane protein precursor with two ATP-binding domains [K01995]
- p1METDI0064: putative high-affinity branched-chain amino acid transporter, membrane component of ABC transporter (livM-like) [K01998]
- METDI1873: ABC transporter, ATPase [K01995]
- livG (METDI4295): Branched-chain amino acid ABC transporter, ATP-binding protein [K01995]
- p1METDI0063: putative high-affinity branched-chain amino acid transporter, ATP-binding component of ABC transporter (livG-like) [K01995]
- METDI1872: ATP transport, ATPase [K01996]
- putative ABC transporter (METDI4170): putative branched-chain amino acid transporter [K01996]
- livF (METDI4299): leucine/isoleucine/valine transporter subunit; ATP-binding component of ABC superfamily [K01996]
- p1METDI0062: putative high-affinity branched-chain amino acid transporter, ATP-binding component of ABC transporter (livF-like) [K01996]
- p1METDI0067: Regulatory proteins, AttJ [K20539]
- METDI2387: putative Long-chain-fatty-acid--CoA ligase (Long-chain acyl-CoA synthetase) (Acyl-CoA synthetase) (putative fadD) [K01897; EC 6.2.1.3]
- fadD (METDI4648): acyl-CoA synthetase (long-chain-fatty-acid--CoA ligase) [K01897; EC 6.2.1.3]
- METDI0087: putative metal dependent phosphohydrolase with a response regulator receiver domain; HD-GYP domain protein [K13815]
- METDI4315: putative metal dependent phosphohydrolase with a response regulator receiver domain; HD-GYP domain protein [K13815]
- METDI0549: putative cyclic nucleotide-binding domain [K10914]
- METDI5196: putative DNA-binding transcriptional dual regulator [K10914]
- putative transcriptional regulator (METDI1525): zinc uptake regulator ZUR [K09823]
- ribD (METDI3956): fused diaminohydroxyphosphoribosylaminopyrimidine deaminase; 5-amino-6-(5-phosphoribosylamino) uracil reductase [K11752; EC 3.5.4.26, 1.1.1.193]
- METDI2052: conserved hypothetical protein precursor; putative membrane protein [K09936]
- conserved hypothetical protein (METDI4029): putative exported or membrane protein [K09936]
- conserved hypothetical protein (METDI4599): putative membrane protein [K09936]
- conserved hypothetical protein (METDI4957): putative membrane protein [K09936]
- conserved hypothetical protein (METDI5216): putative membrane protein [K09936]
- conserved hypothetical protein (METDI5590): putative membrane protein [K09936]
- METDI3252: putative outer membrane lipoprotein precursor [K18139]
- METDI5273: putative ABC transporter protein, periplasmic substrate-binding component (tat pathway signal) [K15580]
- oppB (METDI5274): oligopeptide transporter subunit; membrane component of ABC superfamily [K15581]
- METDI5275: ABC transporter, permease protein, putative oligopeptide transport system permease protein, oppC-related [K15582]
- putative dipeptide transporter (METDI1865): periplasmic binding component of ABC superfamily (dppA-like) [K02035]
- METDI4412: putative ABC transporter, periplasmic protein [K02035]
- putative dipeptide transporter (METDI1866): membrane component of ABC superfamily (dppB-like) [K02033]
- METDI4719: putative Oligopeptide/dipeptide ABC transporter, membrane component [K02033]
- putative dipeptide transporter (METDI1867): membrane component of ABC superfamily (dppC-like) [K02034]
- METDI4718: putative Oligopeptide/dipeptide ABC transporter, membrane component (ddpC-like) [K02034]
- dppD (METDI1869): dipeptide transporter; ATP-binding component of ABC superfamily [K02031]
- putative ABC transporter (METDI4717): putative peptide transporter [K02031, K02032]
- dppF (METDI1868): dipeptide transporter; ATP-binding component of ABC superfamily [K02032]
- oxaA (METDI3134): transmembrane protein, OxaA-like, preprotein translocase component [K03217]
- METDI5231: putative protein-export membrane protein, SecD/SecF family [K12257]
- METDI4990: Putative SecE subunit of protein translocation complex preprotein, (across inner membrane), (General Secretory Pathway) [K03073]
- secG (METDI5712): putative secG: preprotein translocase [K03075]
- secY (METDI2954): preprotein translocase, membrane component, transport across inner membrane (General Secretory Pathway) [K03076]
- yajC (METDI5232): preprotein translocase, auxillary membrane component (General Secretory Pathway), YajC subunit [K03210]
- secA (METDI2142): preprotein translocase subunit, ATPase [K03070; EC 7.4.2.8]
- METDI3180: putative preprotein translocase subunit, ATPase (secA-like) [K03070; EC 7.4.2.8]
- ftsY (METDI3489): fused Signal Recognition Particle (SRP) receptor: membrane binding protein [K03110]
- secB (METDI2224): protein-export protein SecB [K03071]
- ffh (METDI0632): signal recognition particle protein, GTPase [K03106; EC 3.6.5.4]
